Organism: Ruania alba. Proteins placed by automatic annotation (unreviewed entries).

Sub-pathway: S-adenosyl-L-methionine from L-methionine
Step 1 of 1: methionine adenosyltransferase (EC 2.5.1.6). Genes: metK (SAMN04488554_1454, A0A1H5FVK3)
  L-methionine + ATP + H2O = S-adenosyl-L-methionine + phosphate + diphosphate [RHEA:21080]

Pathway: S-adenosyl-L-methionine biosynthesis (amino-acid biosynthesis) in Ruania alba.
